Oxidative phosphorylation in Ascodesmis nigricans

Class: Energy metabolism. Proteins placed by automatic annotation (unreviewed entries).

Other members. Genes: EX30DRAFT_108482 (A0A4S2MQT4), EX30DRAFT_372117 (A0A4S2MV45), EX30DRAFT_298756 (A0A4S2N3S2), EX30DRAFT_368700 (A0A4S2N8U3), EX30DRAFT_339993 (A0A4V3SIZ8)
